Quinolate metabolism in Dipodomys ordii

Class: Secondary metabolite metabolism. Proteins placed by automatic annotation (unreviewed entries).

Member: aminocarboxymuconate-semialdehyde decarboxylase (EC 4.1.1.45). Genes: Acmsd (A0A1S3GC61)
  (2Z,4Z)-2-amino-3-carboxymuconate 6-semialdehyde + H(+) = 2-aminomuconate 6-semialdehyde + CO2 [RHEA:16557]
